A KEGG organism pathway
Organism: Vibrio parahaemolyticus UCM-V493 (Prokaryotes > Bacteria > other Gammaproteobacteria > Vibrio)
Genes are placed on KEGG's reference pathway by orthology. The organism may not use every step.

Reaction sequence 1
(1) Phosphoenolpyruvate + D-Erythrose 4-phosphate => 2-Dehydro-3-deoxy-D-arabino-heptonate 7-phosphate. Phosphoenolpyruvate + D-Erythrose 4-phosphate + H2O <=> 2-Dehydro-3-deoxy-D-arabino-heptonate 7-phosphate + Orthophosphate (R01826, EC 2.5.1.54). Catalysed by 3-deoxy-7-phosphoheptulonate synthase: VPUCM_0534, VPUCM_1693, VPUCM_20493.
(2) 2-Dehydro-3-deoxy-D-arabino-heptonate 7-phosphate => 3-Dehydroquinate. 2-Dehydro-3-deoxy-D-arabino-heptonate 7-phosphate <=> 3-Dehydroquinate + Orthophosphate (R03083, EC 4.2.3.4). Catalysed by 3-dehydroquinate synthase: VPUCM_2847.
(3) 3-Dehydroquinate <=> 3-Dehydroshikimate. 3-Dehydroquinate <=> 3-Dehydroshikimate + H2O (R03084, EC 4.2.1.10). Catalysed by 3-dehydroquinate dehydratase II: VPUCM_2977.
(4) 3-Dehydroshikimate <=> Shikimate. Shikimate + NADP+ <=> 3-Dehydroshikimate + NADPH + H+ (R02413, EC 1.1.1.25). Catalysed by shikimate dehydrogenase: VPUCM_3113.
(5) Shikimate => Shikimate 3-phosphate. ATP + Shikimate <=> ADP + Shikimate 3-phosphate (R02412, EC 2.7.1.71). Catalysed by shikimate kinase: VPUCM_2848.
(6) Shikimate 3-phosphate <=> 5-O-(1-Carboxyvinyl)-3-phosphoshikimate. Phosphoenolpyruvate + Shikimate 3-phosphate <=> Orthophosphate + 5-O-(1-Carboxyvinyl)-3-phosphoshikimate (R03460, EC 2.5.1.19). Catalysed by 3-phosphoshikimate 1-carboxyvinyltransferase: VPUCM_2188.
(7) 5-O-(1-Carboxyvinyl)-3-phosphoshikimate => Chorismate. 5-O-(1-Carboxyvinyl)-3-phosphoshikimate <=> Chorismate + Orthophosphate (R01714, EC 4.2.3.5). Catalysed by chorismate synthase: VPUCM_2290.

Reaction sequence 2
(1) Chorismate => Anthranilate. Chorismate + Ammonia <=> Anthranilate + Pyruvate + H2O (R00985, EC 4.1.3.27). Catalysed by anthranilate synthase component I: VPUCM_1262; anthranilate synthase component II: VPUCM_1261. Alternatively: Chorismate + L-Glutamine <=> Anthranilate + Pyruvate + L-Glutamate (R00986, EC 4.1.3.27). Catalysed by anthranilate synthase component I: VPUCM_1262; anthranilate synthase component II: VPUCM_1261.
(2) Anthranilate <=> N-(5-Phospho-D-ribosyl)anthranilate. N-(5-Phospho-D-ribosyl)anthranilate + Diphosphate <=> Anthranilate + 5-Phospho-alpha-D-ribose 1-diphosphate (R01073, EC 2.4.2.18). Catalysed by anthranilate phosphoribosyltransferase: VPUCM_1260.
(3) N-(5-Phospho-D-ribosyl)anthranilate <=> 1-(2-Carboxyphenylamino)-1-deoxy-D-ribulose 5-phosphate (R03509, EC 5.3.1.24). Catalysed by indole-3-glycerol phosphate synthase / phosphoribosylanthranilate isomerase: VPUCM_1259.
(4) 1-(2-Carboxyphenylamino)-1-deoxy-D-ribulose 5-phosphate <=> Indoleglycerol phosphate. 1-(2-Carboxyphenylamino)-1-deoxy-D-ribulose 5-phosphate <=> Indoleglycerol phosphate + CO2 + H2O (R03508, EC 4.1.1.48). Catalysed by indole-3-glycerol phosphate synthase / phosphoribosylanthranilate isomerase: VPUCM_1259.
(5) Indoleglycerol phosphate <=> L-Tryptophan. L-Serine + Indoleglycerol phosphate <=> L-Tryptophan + D-Glyceraldehyde 3-phosphate + H2O (R02722, EC 4.2.1.20). Catalysed by tryptophan synthase alpha chain: VPUCM_1257; tryptophan synthase beta chain: VPUCM_1258, VPUCM_21058.

Reaction sequence 3
(1) Chorismate <=> Prephenate (R01715, EC 5.4.99.5). Catalysed by chorismate mutase / prephenate dehydratase: VPUCM_0542; chorismate mutase / prephenate dehydrogenase: VPUCM_0535.
(2) Prephenate => Phenylpyruvate. Prephenate <=> Phenylpyruvate + H2O + CO2 (R01373, EC 4.2.1.51, 4.2.1.91). Catalysed by cyclohexadienyl dehydratase: VPUCM_3147; chorismate mutase / prephenate dehydratase: VPUCM_0542.
(3) Phenylpyruvate <=> L-Phenylalanine. L-Phenylalanine + 2-Oxoglutarate <=> Phenylpyruvate + L-Glutamate (R00694, EC 2.6.1.1, 2.6.1.57, 2.6.1.9). Catalysed by aspartate aminotransferase: VPUCM_20830; histidinol-phosphate aminotransferase: VPUCM_1217; aromatic-amino-acid transaminase: VPUCM_1318.

Reaction sequence 4
(1) Chorismate <=> Prephenate. Reaction R01715 (VPUCM_0542, VPUCM_0535), as in step 1 of reaction sequence 3.
(2) Prephenate <=> 3-(4-Hydroxyphenyl)pyruvate. Prephenate + NAD+ <=> 3-(4-Hydroxyphenyl)pyruvate + CO2 + NADH + H+ (R01728, EC 1.3.1.12). Catalysed by chorismate mutase / prephenate dehydrogenase: VPUCM_0535.
(3) 3-(4-Hydroxyphenyl)pyruvate <=> L-Tyrosine. L-Tyrosine + 2-Oxoglutarate <=> 3-(4-Hydroxyphenyl)pyruvate + L-Glutamate (R00734, EC 2.6.1.1, 2.6.1.57, 2.6.1.9). Catalysed by aspartate aminotransferase: VPUCM_20830; histidinol-phosphate aminotransferase: VPUCM_1217; aromatic-amino-acid transaminase: VPUCM_1318.

Further reactions
Prephenate => L-Arogenate. Oxaloacetate + L-Arogenate <=> L-Aspartate + Prephenate (R01731, EC 2.6.1.57). Catalysed by aromatic-amino-acid transaminase: VPUCM_1318.
L-Arogenate => L-Phenylalanine. L-Arogenate <=> L-Phenylalanine + H2O + CO2 (R00691, EC 4.2.1.51, 4.2.1.91). Catalysed by cyclohexadienyl dehydratase: VPUCM_3147; chorismate mutase / prephenate dehydratase: VPUCM_0542.
Indoleglycerol phosphate <=> Indole. Indoleglycerol phosphate <=> Indole + D-Glyceraldehyde 3-phosphate (R02340, EC 4.2.1.20). Catalysed by tryptophan synthase alpha chain: VPUCM_1257; tryptophan synthase beta chain: VPUCM_1258, VPUCM_21058.
Indole => L-Tryptophan. L-Serine + Indole <=> L-Tryptophan + H2O (R00674, EC 4.2.1.20). Catalysed by tryptophan synthase alpha chain: VPUCM_1257; tryptophan synthase beta chain: VPUCM_1258, VPUCM_21058.
L-Phenylalanine => L-Tyrosine. Tetrahydrobiopterin + L-Phenylalanine + Oxygen <=> Dihydrobiopterin + L-Tyrosine + H2O (R01795, EC 1.14.16.1). Catalysed by phenylalanine-4-hydroxylase: VPUCM_21066.

Name of this pathway: Phenylalanine, tyrosine and tryptophan biosynthesis - Vibrio parahaemolyticus UCM-V493
KEGG pathway vph00400
Class: Metabolism > Amino acid metabolism

Modules complete in this genome
Shikimate pathway, phosphoenolpyruvate + erythrose-4P => chorismate (M00022)
Tryptophan biosynthesis, chorismate => tryptophan (M00023)
Phenylalanine biosynthesis, chorismate => phenylpyruvate => phenylalanine (M00024)
Tyrosine biosynthesis, chorismate => HPP => tyrosine (M00025)
